Organism: Oecophyllibacter saccharovorans. Proteins placed by automatic annotation (unreviewed entries).

Sub-pathway: L-histidine from 5-phospho-alpha-D-ribose 1-diphosphate
Step 1 of 9: ATP phosphoribosyltransferase (EC 2.4.2.17). Genes: hisG (E3202_04995, A0A506UKU9)
  1-(5-phospho-beta-D-ribosyl)-ATP + diphosphate = 5-phospho-alpha-D-ribose 1-diphosphate + ATP [RHEA:18473]
Step 2 of 9: phosphoribosyl-ATP diphosphatase (EC 3.6.1.31). Genes: hisE (E3202_03775, A0A506URW7)
  1-(5-phospho-beta-D-ribosyl)-ATP + H2O = 1-(5-phospho-beta-D-ribosyl)-5'-AMP + diphosphate + H(+) [RHEA:22828]
Step 3 of 9: phosphoribosyl-AMP cyclohydrolase (EC 3.5.4.19); phosphoribosyl-ATP diphosphatase (EC 3.6.1.31). Genes: hisI (E3202_01600, A0A506US25)
  1-(5-phospho-beta-D-ribosyl)-5'-AMP + H2O = 1-(5-phospho-beta-D-ribosyl)-5-[(5-phospho-beta-D-ribosylamino)methylideneamino]imidazole-4-carboxamide [RHEA:20049]
  1-(5-phospho-beta-D-ribosyl)-ATP + H2O = 1-(5-phospho-beta-D-ribosyl)-5'-AMP + diphosphate + H(+) [RHEA:22828]
Step 4 of 9: 1-(5-phosphoribosyl)-5-[(5-phosphoribosylamino)methylideneamino]imidazole-4-carboxamide isomerase (EC 5.3.1.16). Genes: hisA (E3202_03765, A0A506URQ2)
  1-(5-phospho-beta-D-ribosyl)-5-[(5-phospho-beta-D-ribosylamino)methylideneamino]imidazole-4-carboxamide = 5-[(5-phospho-1-deoxy-D-ribulos-1-ylimino)methylamino]-1-(5-phospho-beta-D-ribosyl)imidazole-4-carboxamide [RHEA:15469]
Step 5 of 9: imidazole glycerol-phosphate synthase (EC 4.3.2.10). Genes: hisF (E3202_03770, A0A506URQ8)
  5-[(5-phospho-1-deoxy-D-ribulos-1-ylimino)methylamino]-1-(5-phospho-beta-D-ribosyl)imidazole-4-carboxamide + L-glutamine = D-erythro-1-(imidazol-4-yl)glycerol 3-phosphate + 5-amino-1-(5-phospho-beta-D-ribosyl)imidazole-4-carboxamide + L-glutamate + H(+) [RHEA:24793]
Step 5 of 9: imidazole glycerol-phosphate synthase (EC 4.3.2.10); glutaminase (EC 3.5.1.2). Genes: hisH (E3202_03760, A0A506URP9)
  5-[(5-phospho-1-deoxy-D-ribulos-1-ylimino)methylamino]-1-(5-phospho-beta-D-ribosyl)imidazole-4-carboxamide + L-glutamine = D-erythro-1-(imidazol-4-yl)glycerol 3-phosphate + 5-amino-1-(5-phospho-beta-D-ribosyl)imidazole-4-carboxamide + L-glutamate + H(+) [RHEA:24793]
  L-glutamine + H2O = L-glutamate + NH4(+) [RHEA:15889]
Step 6 of 9: imidazoleglycerol-phosphate dehydratase (EC 4.2.1.19). Genes: hisB (E3202_03755, A0A506UT04)
  D-erythro-1-(imidazol-4-yl)glycerol 3-phosphate = 3-(imidazol-4-yl)-2-oxopropyl phosphate + H2O [RHEA:11040]
Step 7 of 9: histidinol-phosphate transaminase (EC 2.6.1.9). Genes: hisC (E3202_07755, A0A506UMG1)
  L-histidinol phosphate + 2-oxoglutarate = 3-(imidazol-4-yl)-2-oxopropyl phosphate + L-glutamate [RHEA:23744]
Step 9 of 9: histidinol dehydrogenase (EC 1.1.1.23). Genes: hisD (E3202_04990, A0A506UKQ7)
  L-histidinol + 2 NAD(+) + H2O = L-histidine + 2 NADH + 3 H(+) [RHEA:20641]

Not placed at a step:
Other members. Genes: hisZ (E3202_06425, A0A506ULG3)

Pathway: L-histidine biosynthesis (amino-acid biosynthesis) in Oecophyllibacter saccharovorans.
